LPS core biosynthesis in Faunimonas pinastri

Class: Bacterial outer membrane biogenesis. Proteins placed by automatic annotation (unreviewed entries).

Member: lipid IVA 3-deoxy-D-manno-octulosonic acid transferase (EC 2.4.99.12). Genes: SAMN05216548_101191 (A0A1H8ZMB2)
  lipid IVA (E. coli) + CMP-3-deoxy-beta-D-manno-octulosonate = alpha-Kdo-(2->6)-lipid IVA (E. coli) + CMP + H(+) [RHEA:28066]
